# alpha-Linolenic acid metabolism - Aeromicrobium wangtongii
KEGG pathway awn00592
Organism: Aeromicrobium wangtongii (Prokaryotes > Bacteria > Actinomycetota > Aeromicrobium)
Derived from the reference map by orthology, which does not show that the pathway is active here.
Class: Metabolism > Lipid metabolism

Reactions:
OPC8-CoA => trans-2-Enoyl-OPC8-CoA. OPC8-CoA + FAD <=> trans-2-Enoyl-OPC8-CoA + FADH2 (R07888, EC 1.3.3.6). Catalysed by acyl-CoA oxidase: NQV15_16315.
3-Oxo-OPC8-CoA => OPC6-CoA. OPC6-CoA + Acetyl-CoA <=> CoA + 3-Oxo-OPC8-CoA (R07891, EC 2.3.1.16). Catalysed by acetyl-CoA acyltransferase: NQV15_07745.
OPC6-CoA => trans-2-Enoyl-OPC6-CoA. OPC6-CoA + FAD <=> trans-2-Enoyl-OPC6-CoA + FADH2 (R07892, EC 1.3.3.6). Catalysed by acyl-CoA oxidase: NQV15_16315.
3-Oxo-OPC6-CoA => OPC4-CoA. OPC4-CoA + Acetyl-CoA <=> CoA + 3-Oxo-OPC6-CoA (R07895, EC 2.3.1.16). Catalysed by acetyl-CoA acyltransferase: NQV15_07745.
OPC4-CoA => trans-2-Enoyl-OPC4-CoA. OPC4-CoA + FAD <=> trans-2-Enoyl-OPC4-CoA + FADH2 (R07896, EC 1.3.3.6). Catalysed by acyl-CoA oxidase: NQV15_16315.
3-Oxo-OPC4-CoA => (+)-7-Isojasmonic acid CoA. (+)-7-Isojasmonic acid CoA + Acetyl-CoA <=> CoA + 3-Oxo-OPC4-CoA (R07899, EC 2.3.1.16). Catalysed by acetyl-CoA acyltransferase: NQV15_07745.
